MapMan bin: Protein modification > phosphorylation > TKL protein kinase superfamily > MLK protein kinase families
Species: Beta vulgaris
Database: MapMan bin assignment (PLAZA 5.0)
Identifier: 18.4.1.31
Parent bin: Protein modification > phosphorylation > TKL protein kinase superfamily
Child terms with annotated genes: Protein modification > phosphorylation > TKL protein kinase superfamily > MLK protein kinase families > protein kinase (MLK-I) (2); Protein modification > phosphorylation > TKL protein kinase superfamily > MLK protein kinase families > protein kinase (MLK-II) (1); Protein modification > phosphorylation > TKL protein kinase superfamily > MLK protein kinase families > protein kinase (MLK-PP2C) (1)

Protein modification > phosphorylation > TKL protein kinase superfamily > MLK protein kinase families > protein kinase (MLK-I) (2):
EL10Ac1g00311, EL10Ac2g04815

Protein modification > phosphorylation > TKL protein kinase superfamily > MLK protein kinase families > protein kinase (MLK-II) (1):
EL10Ac2g04203

Protein modification > phosphorylation > TKL protein kinase superfamily > MLK protein kinase families > protein kinase (MLK-PP2C) (1):
EL10Ac3g07290
